Pathway: O-Antigen nucleotide sugar biosynthesis - Phocoena sinus (vaquita)
KEGG pathway psiu00541
Organism: Phocoena sinus (vaquita) (Eukaryotes > Animals > Mammals > Artiodactyla)
Genes are placed on KEGG's reference pathway by orthology. The organism may not use every step.
Class: Metabolism > Glycan biosynthesis and metabolism

## CMP-Neu5Ac/Neu5Gc biosynthesis, animals, UDP-GlcNAc => CMP-Neu5Ac => CMP-Neu5Gc (module M00955, complete in this genome)
(1) UDP-N-acetyl-alpha-D-glucosamine => N-Acetyl-D-mannosamine. UDP-N-acetyl-alpha-D-glucosamine + H2O <=> N-Acetyl-D-mannosamine + UDP (R00414, EC 3.2.1.183). Catalysed by bifunctional UDP-N-acetylglucosamine 2-epimerase / N-acetylmannosamine kinase: GNE (116755092).
(2) N-Acetyl-D-mannosamine => N-Acetyl-D-mannosamine 6-phosphate. ATP + N-Acetyl-D-mannosamine <=> ADP + N-Acetyl-D-mannosamine 6-phosphate (R02705, EC 2.7.1.60). Catalysed by bifunctional UDP-N-acetylglucosamine 2-epimerase / N-acetylmannosamine kinase: GNE.
(3) N-Acetyl-D-mannosamine 6-phosphate <=> N-Acetylneuraminate 9-phosphate. N-Acetylneuraminate 9-phosphate + Orthophosphate <=> N-Acetyl-D-mannosamine 6-phosphate + Phosphoenolpyruvate + H2O (R04435, EC 2.5.1.56, 2.5.1.57). Catalysed by sialic acid synthase: NANS (116755813).
(4) N-Acetylneuraminate 9-phosphate => N-Acetylneuraminate. N-Acetylneuraminate 9-phosphate + H2O <=> N-Acetylneuraminate + Orthophosphate (R01805, EC 3.1.3.29). Catalysed by N-acylneuraminate-9-phosphatase: NANP (116740895), 116754385.
(5) N-Acetylneuraminate <=> CMP-N-acetylneuraminate. CTP + N-Acetylneuraminate <=> Diphosphate + CMP-N-acetylneuraminate (R01117, EC 2.7.7.43). Catalysed by N-acylneuraminate/3-deoxy-D-glycero-D-galacto-nononate cytidylyltransferase: CMAS (116760945).
(6) CMP-N-acetylneuraminate => CMP-N-glycoloylneuraminate. CMP-N-acetylneuraminate + 2 Ferrocytochrome b5 + Oxygen + 2 H+ <=> CMP-N-glycoloylneuraminate + 2 Ferricytochrome b5 + H2O (R01115, EC 1.14.18.2). Catalysed by CMP-N-acetylneuraminate monooxygenase: 116761533.

## GDP-L-Fuc biosynthesis, GDP-Man => GDP-L-Fuc (module M01016, complete in this genome)
(1) GDP-mannose => GDP-4-dehydro-6-deoxy-D-mannose. GDP-mannose <=> GDP-4-dehydro-6-deoxy-D-mannose + H2O (R00888, EC 4.2.1.47). Catalysed by GDPmannose 4,6-dehydratase: GMDS (116761779).
(2) GDP-4-dehydro-6-deoxy-D-mannose => GDP-L-fucose. GDP-L-fucose + NADP+ <=> GDP-4-dehydro-6-deoxy-D-mannose + NADPH + H+ (R05692, EC 1.1.1.271). Catalysed by GDP-L-fucose synthase: GFUS (116742436).

## Further reactions
- UDP-glucose => UDP-glucuronate. UDP-glucose + H2O + 2 NAD+ <=> UDP-glucuronate + 2 NADH + 2 H+ (R00286, EC 1.1.1.22). Catalysed by UDPglucose 6-dehydrogenase: UGDH (116754042).
- dTDP-glucose => dTDP-4-oxo-6-deoxy-D-glucose. dTDP-glucose <=> dTDP-4-oxo-6-deoxy-D-glucose + H2O (R06513, EC 4.2.1.46). Catalysed by dTDP-glucose 4,6-dehydratase: TGDS (116743143).
- D-Mannose 6-phosphate => 3-Deoxy-D-glycero-D-galacto-non-2-ulopyranosonate 9-phosphate. Phosphoenolpyruvate + D-Mannose 6-phosphate + H2O <=> 3-Deoxy-D-glycero-D-galacto-non-2-ulopyranosonate 9-phosphate + Orthophosphate (R11439, EC 2.5.1.132). Catalysed by sialic acid synthase: NANS.
- 3-Deoxy-D-glycero-D-galacto-non-2-ulopyranosonate => CMP-3-deoxy-D-glycero-D-galacto-non-2-ulopyranosonate. CTP + 3-Deoxy-D-glycero-D-galacto-non-2-ulopyranosonate <=> Diphosphate + CMP-3-deoxy-D-glycero-D-galacto-non-2-ulopyranosonate (R11441, EC 2.7.7.92). Catalysed by N-acylneuraminate/3-deoxy-D-glycero-D-galacto-nononate cytidylyltransferase: CMAS.
- D-Mannose 1-phosphate <=> GDP-mannose. GTP + D-Mannose 1-phosphate <=> Diphosphate + GDP-mannose (R00885, EC 2.7.7.13). Catalysed by mannose-1-phosphate guanylyltransferase: GMPPA (116756902), GMPPB (116761699).
- Ferrocytochrome b5 + N-Acetylneuraminate => Ferricytochrome b5 + N-Glycoloyl-neuraminate. N-Acetylneuraminate + 2 Ferrocytochrome b5 + Oxygen + 2 H+ <=> N-Glycoloyl-neuraminate + 2 Ferricytochrome b5 + H2O (R01803, EC 1.14.18.2). Catalysed by CMP-N-acetylneuraminate monooxygenase: 116761533.
- N-Glycoloyl-neuraminate <=> CMP-N-glycoloylneuraminate. CTP + N-Glycoloyl-neuraminate <=> Diphosphate + CMP-N-glycoloylneuraminate (R04215, EC 2.7.7.43). Catalysed by N-acylneuraminate/3-deoxy-D-glycero-D-galacto-nononate cytidylyltransferase: CMAS.
- Ferricytochrome b5 => Ferrocytochrome b5. NADH + 2 Ferricytochrome b5 <=> NAD+ + 2 Ferrocytochrome b5 + H+ (R00100, EC 1.6.2.2). Catalysed by cytochrome-b5 reductase: CYB5R5 (116755647), 116758337, 116760289, 116763429.
- N-Acetylneuraminate => N-Acetyl-D-mannosamine. N-Acetylneuraminate <=> N-Acetyl-D-mannosamine + Pyruvate (R01811, EC 4.1.3.3). Catalysed by N-acetylneuraminate lyase: NPL (116756652).
- D-Glucose 1-phosphate <=> UDP-glucose. UTP + D-Glucose 1-phosphate <=> Diphosphate + UDP-glucose (R00289, EC 2.7.7.9). Catalysed by UTP--glucose-1-phosphate uridylyltransferase: UGP2 (116764108).
- N-Acetyl-alpha-D-glucosamine 1-phosphate => UDP-N-acetyl-alpha-D-glucosamine. UTP + N-Acetyl-alpha-D-glucosamine 1-phosphate <=> Diphosphate + UDP-N-acetyl-alpha-D-glucosamine (R00416, EC 2.7.7.23). Catalysed by UDP-N-acetylglucosamine/UDP-N-acetylgalactosamine diphosphorylase: UAP1 (116748376), UAP1L1 (116756021).

## Modules complete in this genome
- CMP-Neu5Ac/Neu5Gc biosynthesis, animals, UDP-GlcNAc => CMP-Neu5Ac => CMP-Neu5Gc (M00955)
- GDP-L-Fuc biosynthesis, GDP-Man => GDP-L-Fuc (M01016)
